A KEGG organism pathway
Organism: Pseudoblastomonas marina (Prokaryotes > Bacteria > Alphaproteobacteria > Pseudoblastomonas)
Derived from the reference map by orthology, which does not show that the pathway is active here.

Reaction sequence 1:
1. Propanoyl-CoA => (S)-Methylmalonyl-CoA. ATP + Propanoyl-CoA + HCO3- <=> ADP + Orthophosphate + (S)-Methylmalonyl-CoA (R01859, EC 6.4.1.3). Catalysed by propionyl-CoA carboxylase alpha subunit: T8S45_04895; propionyl-CoA carboxylase beta subunit: T8S45_04930.
2. (S)-Methylmalonyl-CoA <=> (R)-Methylmalonyl-CoA. (R)-Methylmalonyl-CoA <=> (S)-Methylmalonyl-CoA (R02765, EC 5.1.99.1). Catalysed by methylmalonyl-CoA/ethylmalonyl-CoA epimerase: mce (T8S45_04920).
3. (R)-Methylmalonyl-CoA <=> Succinyl-CoA (R00833, EC 5.4.99.2). Catalysed by methylmalonyl-CoA mutase: scpA (T8S45_04910).

Further reactions:
* Propenoyl-CoA <=> 3-Hydroxypropionyl-CoA. 3-Hydroxypropionyl-CoA <=> Propenoyl-CoA + H2O (R03045, EC 4.2.1.17). Catalysed by enoyl-CoA hydratase: T8S45_06805.
* 3-Oxopropanoate => Acetyl-CoA. 3-Oxopropanoate + CoA + NAD+ <=> Acetyl-CoA + CO2 + NADH + H+ (R00705, EC 1.2.1.18, 1.2.1.27). Catalysed by malonate-semialdehyde dehydrogenase (acetylating) / methylmalonate-semialdehyde dehydrogenase: T8S45_06840.
* 3-Oxopropanoate => Acetyl-CoA. 3-Oxopropanoate + CoA + NADP+ <=> Acetyl-CoA + CO2 + NADPH + H+ (R00706, EC 1.2.1.18). Catalysed by malonate-semialdehyde dehydrogenase (acetylating) / methylmalonate-semialdehyde dehydrogenase: T8S45_06840.
* (Z)-But-2-ene-1,2,3-tricarboxylate <=> (2S,3R)-3-Hydroxybutane-1,2,3-tricarboxylate. (2S,3R)-3-Hydroxybutane-1,2,3-tricarboxylate <=> (Z)-But-2-ene-1,2,3-tricarboxylate + H2O (R04425, EC 4.2.1.99). Catalysed by aconitate hydratase A / 2-methylisocitrate dehydratase: acnA (T8S45_13090).
* (2S,3R)-3-Hydroxybutane-1,2,3-tricarboxylate <=> Succinate. (2S,3R)-3-Hydroxybutane-1,2,3-tricarboxylate <=> Pyruvate + Succinate (R00409, EC 4.1.3.30). Catalysed by isocitrate/methylisocitrate lyase: aceA (T8S45_04555).
* Propanoyl-CoA <=> Propionyladenylate. Propionyladenylate + CoA <=> AMP + Propanoyl-CoA (R00926, EC 6.2.1.1). Catalysed by acetyl-CoA synthetase: acs (T8S45_00120).
* Propionyladenylate <=> Propanoate. ATP + Propanoate <=> Diphosphate + Propionyladenylate (R01354, EC 6.2.1.1). Catalysed by acetyl-CoA synthetase: acs.
* Thiamin diphosphate + 2-Oxobutanoate => 2-(alpha-Hydroxypropyl)thiamine diphosphate. 2-Oxobutanoate + Thiamin diphosphate <=> 2-(alpha-Hydroxypropyl)thiamine diphosphate + CO2 (R10996, EC 1.2.4.4). Catalysed by 2-oxoisovalerate dehydrogenase E1 component subunit alpha: T8S45_04685; 2-oxoisovalerate dehydrogenase E1 component subunit beta: T8S45_04680.
* 2-(alpha-Hydroxypropyl)thiamine diphosphate + Enzyme N6-(lipoyl)lysine <=> Enzyme N6-(S-propyldihydrolipoyl)lysine + Thiamin diphosphate (R10997, EC 1.2.4.4). Catalysed by 2-oxoisovalerate dehydrogenase E1 component subunit alpha: T8S45_04685; 2-oxoisovalerate dehydrogenase E1 component subunit beta: T8S45_04680.
* Enzyme N6-(S-propyldihydrolipoyl)lysine => Enzyme N6-(dihydrolipoyl)lysine + Propanoyl-CoA. Propanoyl-CoA + Enzyme N6-(dihydrolipoyl)lysine <=> CoA + Enzyme N6-(S-propyldihydrolipoyl)lysine (R10998, EC 2.3.1.168). Catalysed by 2-oxoisovalerate dehydrogenase E2 component (dihydrolipoyl transacylase): T8S45_04675.
* Enzyme N6-(dihydrolipoyl)lysine => Enzyme N6-(lipoyl)lysine. Enzyme N6-(dihydrolipoyl)lysine + NAD+ <=> Enzyme N6-(lipoyl)lysine + NADH + H+ (R07618, EC 1.8.1.4). Catalysed by dihydrolipoyl dehydrogenase: lpdA (T8S45_02510), lpdA (T8S45_04120).
* Acetyl-CoA => Malonyl-CoA. ATP + Acetyl-CoA + HCO3- <=> ADP + Orthophosphate + Malonyl-CoA (R00742, EC 6.4.1.2). Catalysed by acetyl-CoA carboxylase, biotin carboxylase subunit: accC (T8S45_06225); acetyl-CoA carboxylase carboxyl transferase subunit alpha: T8S45_04860; acetyl-CoA carboxylase carboxyl transferase subunit beta: accD (T8S45_02850); acetyl-CoA carboxylase biotin carboxyl carrier protein: accB (T8S45_06220).
* (S)-Methylmalonate semialdehyde => Propanoyl-CoA. (S)-Methylmalonate semialdehyde + CoA + NAD+ <=> Propanoyl-CoA + CO2 + NADH + H+ (R00935, EC 1.2.1.27). Catalysed by malonate-semialdehyde dehydrogenase (acetylating) / methylmalonate-semialdehyde dehydrogenase: T8S45_06840.
* Succinate <=> Succinyl-CoA. ATP + Succinate + CoA <=> ADP + Orthophosphate + Succinyl-CoA (R00405, EC 6.2.1.5). Catalysed by succinyl-CoA synthetase alpha subunit: sucD (T8S45_02530); succinyl-CoA synthetase beta subunit: sucC (T8S45_11240).

This pathway is Propanoate metabolism - Pseudoblastomonas marina.
KEGG pathway bmaa00640
Class: Metabolism > Carbohydrate metabolism

Modules complete in this genome:
* Propanoyl-CoA metabolism, propanoyl-CoA => succinyl-CoA (M00741)
